AGORA2 Kluyvera intermedia FOSA7093: Glycine, serine, alanine, and threonine metabolism
Organism: Kluyvera intermedia FOSA7093
19 reactions and 27 genes.
Reactions are grouped by the subsystem they have in other AGORA2 strains.

1. aspartate kinase, irreversible (ASPKi)
   L-aspartate + ATP → 4-Phospho-L-aspartate + ADP  (cytoplasm)
   Genes: AB182_RS12060 or AB182_RS23510 or AB182_RS21710 or AB182_RS24490

2. aspartate-semialdehyde dehydrogenase (ASAD), EC 1.2.1.11
   L-Aspartate 4-semialdehyde + Nicotinamide adenine dinucleotide phosphate + hydrogenphosphate ⇌ 4-Phospho-L-aspartate + proton + Nicotinamide adenine dinucleotide phosphate - reduced  (cytoplasm)
   Genes: AB182_RS27255

3. homoserine dehydrogenase (NADH) (HSDx), EC 1.1.1.3
   L-homoserine + Nicotinamide adenine dinucleotide ⇌ L-Aspartate 4-semialdehyde + proton + Nicotinamide adenine dinucleotide - reduced  (cytoplasm)
   Genes: AB182_RS21710 or AB182_RS24490

4. homoserine dehydrogenase (NADPH) (HSDy), EC 1.1.1.3
   L-homoserine + Nicotinamide adenine dinucleotide phosphate ⇌ L-Aspartate 4-semialdehyde + proton + Nicotinamide adenine dinucleotide phosphate - reduced  (cytoplasm)
   Genes: AB182_RS21710 or AB182_RS24490

5. homoserine kinase (HSK), EC 2.7.1.39
   ATP + L-homoserine → ADP + proton + O-phosphonato-L-homoserine(2-)  (cytoplasm)
   Genes: AB182_RS21705

6. Threonine Synthase (THRS), EC 4.2.3.1
   Water + O-phosphonato-L-homoserine(2-) → hydrogenphosphate + L-threonine  (cytoplasm)
   Genes: AB182_RS21700

7. Threonine aldolase (THRAi)
   L-threonine → Acetaldehyde + Glycine  (cytoplasm)
   Genes: AB182_RS16710

8. glycine-cleavage complex (GCCa), EC 1.4.4.2
   Glycine + proton + Lipoylprotein → S-Aminomethyldihydrolipoylprotein + Carbon dioxide  (cytoplasm)
   Genes: AB182_RS03800

9. glycine cleavage complex (GCCb), EC 2.1.2.10
   S-Aminomethyldihydrolipoylprotein + 5,6,7,8-Tetrahydrofolate → Dihydrolipolprotein + 5,10-Methylenetetrahydrofolate + Ammonium  (cytoplasm)
   Genes: AB182_RS03795 and AB182_RS03790

10. glycine-cleavage complex (GCCc), EC 1.8.1.4
   Dihydrolipolprotein + Nicotinamide adenine dinucleotide → proton + Lipoylprotein + Nicotinamide adenine dinucleotide - reduced  (cytoplasm)
   Genes: AB182_RS21115 or (AB182_RS03795 and AB182_RS03800) or (AB182_RS03795 and unknown genes

11. glycine C-acetyltransferase (GLYAT), EC 2.3.1.29
   Acetyl-CoA + Glycine ⇌ L-2-amino-3-oxobutanoic acid + Coenzyme A  (cytoplasm)
   Genes: AB182_RS26110

12. L-threonine dehydrogenase (THRD), EC 1.1.1.103
   Nicotinamide adenine dinucleotide + L-threonine → L-2-amino-3-oxobutanoic acid + proton + Nicotinamide adenine dinucleotide - reduced  (cytoplasm)
   Genes: AB182_RS26115

13. L-Threonine Deaminase (THRD_L), EC 4.3.1.19
   L-threonine → 2-Oxobutanoate + Ammonium  (cytoplasm)
   Genes: AB182_RS24310

14. 3-Phospho-D-glycerateNAD+ 2-oxidoreductase (PGCDr), EC 1.1.1.95
   3-Phospho-D-glycerate + Nicotinamide adenine dinucleotide ⇌ 3-phosphonatooxypyruvate(3-) + proton + Nicotinamide adenine dinucleotide - reduced  (cytoplasm)
   Genes: AB182_RS16995 or AB182_RS20215 or AB182_RS14035 or AB182_RS12090 or AB182_RS03755

15. Phosphoserine Transaminase (PSERT), EC 2.6.1.52
   3-phosphonatooxypyruvate(3-) + L-glutamate → 2-Oxoglutarate + O-Phospho-L-serine  (cytoplasm)
   Genes: AB182_RS16545 or AB182_RS29340

16. Phosphoserine Phosphatase (L-Serine) (PSP_L), EC 3.1.3.3
   Water + O-Phospho-L-serine → hydrogenphosphate + L-serine  (cytoplasm)
   Genes: AB182_RS14810 or AB182_RS21790

17. glycine hydroxymethyltransferase (GHMT2)
   L-serine + 5,6,7,8-Tetrahydrofolate → Glycine + Water + 5,10-Methylenetetrahydrofolate  (cytoplasm)
   Genes: AB182_RS05770

18. serine-pyruvate aminotransferase (SPTc), EC 2.6.1.51
   Pyruvate + L-serine ⇌ L-alanine + 3-hydroxypyruvate  (cytoplasm)
   Genes: AB182_RS20500 and AB182_RS20500

19. d_Serine deaminase (SERD_D), EC 4.3.1.18
   D-serine → Ammonium + Pyruvate  (cytoplasm)
   Genes: AB182_RS25380